Pathway: Selenocompound metabolism - Lysinibacillus louembei
KEGG pathway llb00450
Organism: Lysinibacillus louembei (Prokaryotes > Bacteria > Bacilli > Lysinibacillus)
The steps and any description are KEGG's general ones. This genome's genes are matched to them by orthology.
Class: Metabolism > Metabolism of other amino acids

## Reactions
* L-Selenocysteine => L-Alanine + Hydrogen selenide. L-Selenocysteine + Reduced acceptor <=> Hydrogen selenide + L-Alanine + Acceptor (R03599, EC 4.4.1.16). Catalysed by cysteine desulfurase / selenocysteine lyase: R6U77_10720.
* Selenate => Adenylyl selenate. ATP + Selenate <=> Diphosphate + Adenylyl selenate (R04929, EC 2.7.7.4). Catalysed by bifunctional enzyme CysN/CysC: cysC (R6U77_06730); sulfate adenylyltransferase subunit 2: cysD (R6U77_06725).
* L-Selenocysteine => L-Selenocystathionine. O-Phosphorylhomoserine + L-Selenocysteine <=> L-Selenocystathionine + Orthophosphate (R04944, EC 2.5.1.48). Catalysed by cystathionine gamma-synthase: R6U77_14035.
* L-Selenocystathionine => Selenohomocysteine. L-Selenocystathionine + H2O <=> Selenohomocysteine + Ammonia + Pyruvate (R04941, EC 4.4.1.13). Catalysed by cysteine-S-conjugate beta-lyase: R6U77_14030; cysteine-S-conjugate beta-lyase: R6U77_11090.
* Selenohomocysteine => L-Selenomethionine. Selenohomocysteine + 5-Methyltetrahydropteroyltri-L-glutamate <=> L-Selenomethionine + Tetrahydropteroyltri-L-glutamate (R09365, EC 2.1.1.13, 2.1.1.14). Catalysed by 5-methyltetrahydrofolate--homocysteine methyltransferase: metH (R6U77_07975); 5-methyltetrahydropteroyltriglutamate--homocysteine methyltransferase: metE (R6U77_16065); methionine synthase / methylenetetrahydrofolate reductase (NADH): R6U77_07970.
* L-Selenomethionine => Selenomethionyl-tRNA(Met). ATP + L-Selenomethionine + tRNA(Met) <=> AMP + Diphosphate + Selenomethionyl-tRNA(Met) (R04773, EC 6.1.1.10). Catalysed by methionyl-tRNA synthetase: metG (R6U77_04535), metG (R6U77_07065).
* L-Selenocysteine => L-Selenocystathionine. O-Succinyl-L-homoserine + L-Selenocysteine <=> L-Selenocystathionine + Succinate (R04946, EC 2.5.1.48). Catalysed by cystathionine gamma-synthase: R6U77_14035.
* Selenite => Hydrogen selenide. Hydrogen selenide + 3 NADP+ + 3 H2O <=> Selenite + 3 NADPH + 5 H+ (R03596, EC 1.8.1.9). Catalysed by thioredoxin reductase (NADPH): trxB (R6U77_09845).
* Methylselenic acid => Methaneselenol. 2 NADPH + 2 H+ + Methylselenic acid <=> 2 NADP+ + 2 H2O + Methaneselenol (R09372, EC 1.8.1.9). Catalysed by thioredoxin reductase (NADPH): trxB.
